MapMan bin: Carbohydrate metabolism > trehalose metabolism
Species: Olea europaea
Database: MapMan bin assignment (PLAZA 5.0)
Identifier: 3.3
Parent bin: Carbohydrate metabolism
Child terms with annotated genes: Carbohydrate metabolism > trehalose metabolism > trehalose-6-phosphate synthase (2); Carbohydrate metabolism > trehalose metabolism > trehalose-6-phosphate phosphatase (11); Carbohydrate metabolism > trehalose metabolism > trehalase (2)

Carbohydrate metabolism > trehalose metabolism > trehalose-6-phosphate synthase (2):
- Oeu010034.4
- Oeu058452.1

Carbohydrate metabolism > trehalose metabolism > trehalose-6-phosphate phosphatase (11):
Oeu037646.1, Oeu045799.1, Oeu056592.1, Oeu006295.1, Oeu022492.2, Oeu061489.1, Oeu036103.2, Oeu026501.1, Oeu037106.1, Oeu024544.1, Oeu015315.1

Carbohydrate metabolism > trehalose metabolism > trehalase (2):
Oeu009993.1, Oeu009994.1
